DUMP biosynthesis in Thermoleophilum album

Class: Pyrimidine metabolism. Proteins placed by automatic annotation (unreviewed entries).

Sub-pathway: dUMP from dCTP
Step 1 of 1: dCTP deaminase (dUMP-forming) (EC 3.5.4.30). Genes: dcd (SAMN02745716_0684, A0A1H6FMX7)
  dCTP + 2 H2O = dUMP + NH4(+) + diphosphate [RHEA:19205]

Sub-pathway: dUMP from dCTP (dUTP route)
Step 2 of 2: dUTP diphosphatase (EC 3.6.1.23). Genes: dut (SAMN02745716_1636, A0A1H6FUJ7)
  dUTP + H2O = dUMP + diphosphate + H(+) [RHEA:10248]
